Organism: Sphingomonas gilva. Proteins placed by automatic annotation (unreviewed entries).

Sub-pathway: pyridoxine 5'-phosphate from D-erythrose 4-phosphate
Step 4 of 5: 4-hydroxythreonine-4-phosphate dehydrogenase (EC 1.1.1.262). Genes: pdxA (D1610_16340, A0A396RJP6)
  4-(phosphooxy)-L-threonine + NAD(+) = 3-amino-2-oxopropyl phosphate + CO2 + NADH [RHEA:32275]
Step 5 of 5: pyridoxine 5'-phosphate synthase (EC 2.6.99.2). Genes: pdxJ (D1610_08235, A0A396RPQ0)
  3-amino-2-oxopropyl phosphate + 1-deoxy-D-xylulose 5-phosphate = pyridoxine 5'-phosphate + phosphate + 2 H2O + H(+) [RHEA:15265]

Pathway: pyridoxine 5'-phosphate biosynthesis (cofactor biosynthesis) in Sphingomonas gilva.
